Galactose metabolism in Candidatus Synechococcus spongiarum LMB bulk15M

Class: Carbohydrate metabolism. Proteins placed by automatic annotation (unreviewed entries).

Member: UDP-glucose 4-epimerase (EC 5.1.3.2). Genes: BV61_00560 (A0A1T1D3K8)
  UDP-alpha-D-glucose = UDP-alpha-D-galactose [RHEA:22168]
